Molybdopterin biosynthesis in Sphingobium cupriresistens LL01

Class: Cofactor biosynthesis. Proteins placed by automatic annotation (unreviewed entries).

Member: molybdopterin synthase (EC 2.8.1.12). Genes: V473_04375 (A0A0J7Y208)
  2 [molybdopterin-synthase sulfur-carrier protein]-C-terminal-Gly-aminoethanethioate + cyclic pyranopterin phosphate + H2O = molybdopterin + 2 [molybdopterin-synthase sulfur-carrier protein]-C-terminal Gly-Gly + 2 H(+) [RHEA:26333]
Member: molybdopterin molybdotransferase (EC 2.10.1.1). Genes: V473_07940 (A0A0J8AV66)
  adenylyl-molybdopterin + molybdate = Mo-molybdopterin + AMP + H(+) [RHEA:35047]
Member: GTP 3',8-cyclase (EC 4.1.99.22). Genes: moaA (V473_10330, A0A0J7Y522)
  GTP + AH2 + S-adenosyl-L-methionine = (8S)-3',8-cyclo-7,8-dihydroguanosine 5'-triphosphate + 5'-deoxyadenosine + L-methionine + A + H(+) [RHEA:49576]
Member: cyclic pyranopterin monophosphate synthase (EC 4.6.1.17). Genes: moaC (V473_07935, A0A0J7Y2Q0)
  (8S)-3',8-cyclo-7,8-dihydroguanosine 5'-triphosphate = cyclic pyranopterin phosphate + diphosphate [RHEA:49580]
Other members. Genes: V473_11195 (A0A0J7XHD1), V473_06360 (A0A0J8AU77)
